Ribosome 30S subunit in Desulfosporosinus orientis DSM 765

Genome GCF_000235605.1 (Clostridia); 21 of 21 orthologous groups present.

- RpsA, Ribosomal protein S1 (COG0539): DESOR_RS05665 (WP_014183646.1, 662 aa)
- RpsB, Ribosomal protein S2 (COG0052): DESOR_RS22305 (WP_014186859.1, 241 aa)
- RpsC, Ribosomal protein S3 (COG0092): DESOR_RS01240 (WP_014182798.1, 220 aa)
- RpsD, Ribosomal protein S4 or related protein (COG0522): DESOR_RS01345 (WP_014182816.1, 209 aa)
- RpsE, Ribosomal protein S5 (COG0098): DESOR_RS01295 (WP_014182808.1, 166 aa)
- RpsF, Ribosomal protein S6 (COG0360): DESOR_RS27005 (WP_014187775.1, 95 aa)
- RpsG, Ribosomal protein S7 (COG0049): DESOR_RS01190 (WP_014182788.1, 156 aa)
- RpsH, Ribosomal protein S8 (COG0096): DESOR_RS01280 (WP_014182805.1, 132 aa)
- RpsI, Ribosomal protein S9 (COG0103): DESOR_RS01370 (WP_014182821.1, 131 aa)
- RpsJ, Ribosomal protein S10 (COG0051): DESOR_RS01205 (WP_174275436.1, 102 aa)
- RpsK, Ribosomal protein S11 (COG0100): DESOR_RS01340 (WP_014182815.1, 129 aa)
- RpsL, Ribosomal protein S12 (COG0048): DESOR_RS01185 (WP_014182787.1, 139 aa)
- RpsM, Ribosomal protein S13 (COG0099): DESOR_RS01335 (WP_014182814.1, 123 aa)
- RpsN, Ribosomal protein S14 (COG0199): DESOR_RS01275 (WP_014182804.1, 61 aa)
- RpsO, Ribosomal protein S15P/S13E (COG0184): DESOR_RS22160 (WP_014186830.1, 88 aa)
- RpsP, Ribosomal protein S16 (COG0228): DESOR_RS22515 (WP_014186901.1, 88 aa)
- RpsQ, Ribosomal protein S17 (COG0186): DESOR_RS01255 (WP_014182800.1, 86 aa)
- RpsR, Ribosomal protein S18 (COG0238): DESOR_RS26995 (WP_014187773.1, 76 aa)
- RpsS, Ribosomal protein S19 (COG0185): DESOR_RS01230 (WP_014182796.1, 93 aa)
- RpsT, Ribosomal protein S20 (COG0268): DESOR_RS24220 (WP_014187230.1, 90 aa)
- RpsU, Ribosomal protein S21 (COG0828): DESOR_RS24065 (WP_014187199.1, 58 aa)
